# RNA degradation - Corynebacterium sp. SCR221107
KEGG pathway cors03018
Organism: Corynebacterium sp. SCR221107 (Prokaryotes > Bacteria > Actinomycetota > Corynebacterium)
Projected from a reference pathway through KEGG orthologs, so not all of it need apply to this organism.
Class: Genetic Information Processing > Folding, sorting and degradation

[Genes]
  PAB09_09870: Rne/Rng family ribonuclease [K08300; EC 3.1.26.12]
  eno (PAB09_04830): (GenBank) phosphopyruvate hydratase [K01689; EC 4.2.1.11]
  PAB09_08160: polyribonucleotide nucleotidyltransferase [K00962; EC 2.7.7.8]
  PAB09_05580: DEAD/DEAH box helicase [K05592; EC 5.6.2.7]
  rho (PAB09_05725): (GenBank) transcription termination factor Rho [K03628]
  PAB09_08130: ribonuclease J [K12574; EC 3.1.-.-]
  dnaK (PAB09_11810): (GenBank) molecular chaperone DnaK [K04043]
  groL (PAB09_02670): (GenBank) chaperonin GroEL [K04077; EC 5.6.1.7]
  groL (PAB09_11270): (GenBank) chaperonin GroEL [K04077; EC 5.6.1.7]
  ppk2 (PAB09_04595): (GenBank) polyphosphate kinase 2 [K22468; EC 2.7.4.34]
  ppk2 (PAB09_11260): (GenBank) polyphosphate kinase 2 [K22468; EC 2.7.4.34]
